Protein homeostasis > protein quality control > ER Quality Control (ERQC) machinery
Schrenkiella parvula, MapMan bin assignment (PLAZA 5.0)

Identifier: 19.1.1
Parent bin: Protein homeostasis > protein quality control
Child terms with annotated genes: Protein homeostasis > protein quality control > ER Quality Control (ERQC) machinery > calnexin/calreticulin chaperone system (9); Protein homeostasis > protein quality control > ER Quality Control (ERQC) machinery > BiP chaperone system (9)

Protein homeostasis > protein quality control > ER Quality Control (ERQC) machinery > calnexin/calreticulin chaperone system (9):
- Sp1g07090
- Sp1g07820
- Sp1g25880
- Sp2g24990
- Sp6g35540
- Sp2g06520
- Sp1g23770
- Sp5g26380
- Sp2g08500

Protein homeostasis > protein quality control > ER Quality Control (ERQC) machinery > BiP chaperone system (9):
- Sp6g39560
- Sp5g10290
- Sp1g40060
- Sp7g15270
- Sp2g02780
- Sp1g10270
- Sp5g00900
- Sp4g04120
- Sp3g07390
